Target: METTL27
Organism: Homo sapiens
Evidence: text mining, prediction, high-throughput screens or automatic expansion of pathway diagrams; not curated as such by hand
Identifier: Q8N6F8
Protein name: Probable methyltransferase-like protein 27

Text-mined or predicted regulation:
- Transcription factors without a cited paper, each regulates transcription of METTL27: CTCF, EGR1, FOS, FOXA1, HNF4A, TFAP2C, ZNF263 [PAZAR, DoRothEA confidence D]